A KEGG organism pathway
Organism: Vibrio cyclitrophicus (Prokaryotes > Bacteria > other Gammaproteobacteria > Vibrio)
Genes are placed on KEGG's reference pathway by orthology. The organism may not use every step.

Genes:
secY (FAZ90_01555): preprotein translocase subunit SecY [K03076]
secE (FAZ90_00795): preprotein translocase subunit SecE [K03073]
secG (FAZ90_03090): preprotein translocase subunit SecG [K03075]
secD (FAZ90_12035): protein translocase subunit SecD [K03072]
secD (FAZ90_17945): protein translocase subunit SecD [K03072]
secF (FAZ90_17940): protein translocase subunit SecF [K03074]
secF (FAZ90_12030): protein translocase subunit SecF [K03074]
yajC (FAZ90_12040): preprotein translocase subunit YajC [K03210]
yidC (FAZ90_15125): membrane protein insertase YidC [K03217]
secA (FAZ90_12630): preprotein translocase subunit SecA [K03070; EC 7.4.2.8]
secB (FAZ90_14180): protein-export chaperone SecB [K03071]
FAZ90_02730: signal recognition particle protein [K03106; EC 3.6.5.4]
ffs (FAZ90_10345): signal recognition particle sRNA small type [K01983]
ftsY (FAZ90_00545): signal recognition particle-docking protein FtsY [K03110]
tatA (FAZ90_14645): twin-arginine translocase subunit TatA [K03116]
tatB (FAZ90_14640): Sec-independent protein translocase subunit TatB [K03117]
tatC (FAZ90_14635): twin-arginine translocase subunit TatC [K03118]
lepB (FAZ90_02360): signal peptidase I [K03100; EC 3.4.21.89]
lepB (FAZ90_10030): signal peptidase I [K03100; EC 3.4.21.89]
FAZ90_12330: lipoprotein signal peptidase [K03101; EC 3.4.23.36]

The pathway described above: Protein export - Vibrio cyclitrophicus
KEGG pathway vcc03060
Class: Genetic Information Processing > Folding, sorting and degradation
